Wnt3a
Organism: Mus musculus (translated from human by orthology)
Evidence: text mining, prediction, high-throughput screens or automatic expansion of pathway diagrams; not curated as such by hand
Identifier: P27467
Protein name: Protein Wnt-3a

Text-mined or predicted regulation:
- Hnf1b (Hepatocyte nuclear factor 1-beta) induces transcription of Wnt3a [ExTRI; PMID 18413347]
- Hnf4a (Hepatocyte nuclear factor 4-alpha) induces transcription of Wnt3a [ExTRI; PMID 20347274]
- Kdm5b (Lysine-specific demethylase 5B) induces transcription of Wnt3a [IntAct, DoRothEA confidence D; PMID 24937458]
- Msgn1 (Mesogenin-1) induces transcription of Wnt3a [ExTRI; PMID 21750544]
- Smad1 (SMAD family member 1) induces transcription of Wnt3a [ExTRI; PMID 16150699]
- Tbx6 (T-box transcription factor TBX6) induces transcription of Wnt3a [ExTRI; PMID 21331042]
- Transcription factors without a cited paper, each regulates transcription of Wnt3a: Ctcf, Egr1, Esr1, Foxa1, Tfap2c [PAZAR, DoRothEA confidence D]